One subsystem of Gut microbiome atlas model msp_2090, a genome-scale metabolic model of unclassified Prevotella (metagenomic species pangenome msp_2090): 8 reactions.
The model file names no subsystems; reactions are grouped by the subsystem or pathway that their identifiers have in BiGG, VMH, KEGG or MetaCyc, so a group may be only a fragment of its pathway.

- D-Citramalate ⇌ H2O + Citraconate in the cytosol. (R)-2-Methylmalate hydro-lyase (EC 4.2.1.35), no gene assigned.
- H2O + Citraconate ⇌ D-erythro-3-Methylmalate in the cytosol. rxn02751, no gene assigned.
- 2-Isopropylmalate ⇌ H2O + 2-Isopropylmaleate in the cytosol. 2-Isopropylmalate hydro-lyase (EC 4.2.1.33), no gene assigned.
- 3-Isopropylmalate ⇌ H2O + 2-Isopropylmaleate in the cytosol. 3-Isopropylmalate hydro-lyase (EC 4.2.1.33), no gene assigned.
- NADPH + H+ + 2-Oxo-3-hydroxyisovalerate → NADP + 2,3-Dihydroxy-isovalerate in the cytosol. (R)-2,3-Dihydroxy-3-methylbutanoate:NADP+ oxidoreductase (EC 1.1.1.86), no gene assigned.
- 2-Aceto-2-hydroxybutanoate ⇌ (R)-3-Hydroxy-3-methyl-2-oxopentanoate in the cytosol. (S)-2-Aceto-2-hydroxybutanoate:NADP+ oxidoreductase (isomerizing) (EC 1.1.1.86, 5.4.99.3), no gene assigned.
- NADPH + H+ + (R)-3-Hydroxy-3-methyl-2-oxopentanoate → NADP + 2,3-Dihydroxy-3-methylvalerate in the cytosol. (R)-2,3-Dihydroxy-3-methylpentanoate:NADP+ oxidoreductase (EC 1.1.1.86), no gene assigned.
- 2,3-Dihydroxy-3-methylvalerate → H2O + 3MOP in the cytosol. (R)-2,3-Dihydroxy-3-methylpentanoate hydro-lyase (EC 4.2.1.9), no gene assigned.

Subsystem: Valine, leucine and isoleucine biosynthesis